Organism: Cucumis sativus
Source: MapMan bin assignment (MapMan store resource 536)

Genes assigned to this bin (2):
- csav3_4g024540
- csav3_3g000820

MapMan bin: Cell wall organisation > cellulose > cellulose synthase complex (CSC) > CSC trafficking > G-protein-coupled receptor-like regulator (7TM)
Identifier: 21.1.1.3.3
Parent bin: Cell wall organisation > cellulose > cellulose synthase complex (CSC) > CSC trafficking
